A KEGG organism pathway
Organism: Sporosarcina oncorhynchi (Prokaryotes > Bacteria > Bacilli > Sporosarcina)
Projected from a reference pathway through KEGG orthologs, so not all of it need apply to this organism.

Reaction sequence 1
Step 1: L-Glutamate => N-Acetyl-L-glutamate. Acetyl-CoA + L-Glutamate <=> CoA + N-Acetyl-L-glutamate (R00259, EC 2.3.1.1). Catalysed by glutamate N-acetyltransferase / amino-acid N-acetyltransferase: argJ (QWT69_10360).
Step 2: N-Acetyl-L-glutamate => N-Acetyl-L-glutamate 5-phosphate. ATP + N-Acetyl-L-glutamate <=> ADP + N-Acetyl-L-glutamate 5-phosphate (R02649, EC 2.7.2.8). Catalysed by acetylglutamate kinase: argB (QWT69_10355).
Step 3: N-Acetyl-L-glutamate 5-phosphate => N-Acetyl-L-glutamate 5-semialdehyde. N-Acetyl-L-glutamate 5-semialdehyde + Orthophosphate + NADP+ <=> N-Acetyl-L-glutamate 5-phosphate + NADPH + H+ (R03443, EC 1.2.1.38). Catalysed by N-acetyl-gamma-glutamyl-phosphate reductase: argC (QWT69_10365).
Step 4: N-Acetyl-L-glutamate 5-semialdehyde => N-Acetylornithine. N-Acetylornithine + 2-Oxoglutarate <=> N-Acetyl-L-glutamate 5-semialdehyde + L-Glutamate (R02283, EC 2.6.1.11). Catalysed by acetylornithine/N-succinyldiaminopimelate aminotransferase: QWT69_10350.
Step 5: N-Acetylornithine <=> L-Ornithine. N-Acetylornithine + L-Glutamate <=> L-Ornithine + N-Acetyl-L-glutamate (R02282, EC 2.3.1.35). Catalysed by glutamate N-acetyltransferase / amino-acid N-acetyltransferase: argJ.

Reaction sequence 2
Step 1: Carbamoyl phosphate + L-Ornithine => L-Citrulline. Carbamoyl phosphate + L-Ornithine <=> Orthophosphate + L-Citrulline (R01398, EC 2.1.3.3). Catalysed by ornithine carbamoyltransferase: argF (QWT69_05930).
Step 2: L-Citrulline + L-Aspartate => N-(L-Arginino)succinate. ATP + L-Citrulline + L-Aspartate <=> AMP + Diphosphate + N-(L-Arginino)succinate (R01954, EC 6.3.4.5). Catalysed by argininosuccinate synthase: QWT69_05010.
Step 3: N-(L-Arginino)succinate => L-Arginine + Fumarate. N-(L-Arginino)succinate <=> Fumarate + L-Arginine (R01086, EC 4.3.2.1). Catalysed by argininosuccinate lyase: argH (QWT69_10390).

Further reactions
L-Glutamine => Carbamoyl phosphate. 2 ATP + L-Glutamine + HCO3- + H2O <=> 2 ADP + Orthophosphate + L-Glutamate + Carbamoyl phosphate (R00575, EC 6.3.5.5). Catalysed by carbamoyl-phosphate synthase large subunit: carB (QWT69_09435); carbamoyl-phosphate synthase small subunit: QWT69_09440.
L-Arginine => L-Ornithine + Urea. L-Arginine + H2O <=> L-Ornithine + Urea (R00551, EC 3.5.3.1). Catalysed by arginase: rocF (QWT69_15550).
L-Glutamate <=> Ammonia. L-Glutamate + NAD+ + H2O <=> 2-Oxoglutarate + Ammonia + NADH + H+ (R00243, EC 1.4.1.2). Catalysed by glutamate dehydrogenase: QWT69_10745.
L-Glutamate <=> Ammonia. L-Glutamate + NADP+ + H2O <=> 2-Oxoglutarate + Ammonia + NADPH + H+ (R00248, EC 1.4.1.4). Catalysed by glutamate dehydrogenase (NADP+): gdhA (QWT69_05005).
L-Arginine <=> L-Citrulline. 2 L-Arginine + 3 Reduced flavodoxin + 4 Oxygen <=> 2 L-Citrulline + 2 Nitric oxide + 3 Oxidized flavodoxin + 4 H2O (R11711, EC 1.14.14.47). Catalysed by nitric-oxide synthase, bacterial: QWT69_12355.
L-Glutamine => Ammonia. L-Glutamine + H2O <=> L-Glutamate + Ammonia (R00256, EC 3.5.1.2, 6.3.5.5). Catalysed by carbamoyl-phosphate synthase large subunit: carB; carbamoyl-phosphate synthase small subunit: QWT69_09440; phosphoribosylformylglycinamidine synthase subunit PurQ / glutaminase: purQ (QWT69_12550).
Urea => Ammonia + HCO3-. Urea + 2 H2O <=> HCO3- + 2 Ammonia (R13420, EC 3.5.1.5). Catalysed by urease subunit alpha: ureC (QWT69_16570); urease subunit beta: ureB (QWT69_16575); urease subunit gamma: ureA (QWT69_16580).
2-Oxoglutarate => L-Glutamate. L-Aspartate + 2-Oxoglutarate <=> Oxaloacetate + L-Glutamate (R00355, EC 2.6.1.1). Catalysed by aspartate aminotransferase: QWT69_08220.

This pathway is Arginine biosynthesis - Sporosarcina oncorhynchi.
KEGG pathway sow00220
Class: Metabolism > Amino acid metabolism

Modules complete in this genome
Ornithine biosynthesis, glutamate => ornithine (M00028)
Arginine biosynthesis, ornithine => arginine (M00844)
